Organism: Arabidopsis thaliana
Source: MapMan bin assignment (Mercator4 X4, Ensembl Plants 39)

Genes assigned to this bin (2):
- GDI1 (guanosine nucleotide diphosphate dissociation inhibitor 1)
- GDI2 (RAB GDP dissociation inhibitor 2)

MapMan bin: Vesicle trafficking > regulation of membrane tethering and fusion > RAB-GTPase membrane association > RAB-GTPase GDP-dissociation inhibitor (RAB-GDI)
Identifier: 22.9.4.2
Parent bin: Vesicle trafficking > regulation of membrane tethering and fusion > RAB-GTPase membrane association
